A KEGG organism pathway
Organism: Deinococcus radiodurans (Prokaryotes > Bacteria > Deinococcota > Deinococcus)
Derived from the reference map by orthology, which does not show that the pathway is active here.

Reaction sequence 1:
Step 1: Acetyl-[acyl-carrier protein] + Malonyl-[acyl-carrier protein] => Acetoacetyl-[acp]. Acetyl-[acyl-carrier protein] + Malonyl-[acyl-carrier protein] <=> Acetoacetyl-[acp] + CO2 + Acyl-carrier protein (R04355, EC 2.3.1.179). Catalysed by 3-oxoacyl-[acyl-carrier-protein] synthase II: DR_1941.
Step 2: Acetoacetyl-[acp] <=> (3R)-3-Hydroxybutanoyl-[acyl-carrier protein]. (3R)-3-Hydroxybutanoyl-[acyl-carrier protein] + NADP+ <=> Acetoacetyl-[acp] + NADPH + H+ (R04533, EC 1.1.1.100). Catalysed by 3-oxoacyl-[acyl-carrier protein] reductase: DR_1943, DR_0822.
Step 3: (3R)-3-Hydroxybutanoyl-[acyl-carrier protein] <=> But-2-enoyl-[acyl-carrier protein]. (3R)-3-Hydroxybutanoyl-[acyl-carrier protein] <=> But-2-enoyl-[acyl-carrier protein] + H2O (R04428, EC 4.2.1.59). Catalysed by 3-hydroxyacyl-[acyl-carrier-protein] dehydratase: fabZ (DR_1074).
Step 4: But-2-enoyl-[acyl-carrier protein] <=> Butyryl-[acp]. Butyryl-[acp] + NAD+ <=> But-2-enoyl-[acyl-carrier protein] + NADH + H+ (R04429, EC 1.3.1.9). Catalysed by enoyl-[acyl-carrier protein] reductase I: DR_1967. Alternatively: Butyryl-[acp] + NADP+ <=> But-2-enoyl-[acyl-carrier protein] + NADPH + H+ (R04430, EC 1.3.1.10). Catalysed by enoyl-[acyl-carrier protein] reductase I: DR_1967.
Step 5: Butyryl-[acp] + Malonyl-[acyl-carrier protein] => 3-Oxohexanoyl-[acp]. Butyryl-[acp] + Malonyl-[acyl-carrier protein] <=> 3-Oxohexanoyl-[acp] + CO2 + Acyl-carrier protein (R04952, EC 2.3.1.179). Catalysed by 3-oxoacyl-[acyl-carrier-protein] synthase II: DR_1941.
Step 6: 3-Oxohexanoyl-[acp] <=> (3R)-3-Hydroxyhexanoyl-[acyl-carrier protein]. (3R)-3-Hydroxyhexanoyl-[acyl-carrier protein] + NADP+ <=> 3-Oxohexanoyl-[acp] + NADPH + H+ (R04953, EC 1.1.1.100). Catalysed by 3-oxoacyl-[acyl-carrier protein] reductase: DR_1943, DR_0822.
Step 7: (3R)-3-Hydroxyhexanoyl-[acyl-carrier protein] <=> trans-Hex-2-enoyl-[acp]. (3R)-3-Hydroxyhexanoyl-[acyl-carrier protein] <=> trans-Hex-2-enoyl-[acp] + H2O (R04954, EC 4.2.1.59). Catalysed by 3-hydroxyacyl-[acyl-carrier-protein] dehydratase: fabZ.
Step 8: trans-Hex-2-enoyl-[acp] <=> Hexanoyl-[acp]. Hexanoyl-[acp] + NAD+ <=> trans-Hex-2-enoyl-[acp] + NADH + H+ (R04955, EC 1.3.1.9). Catalysed by enoyl-[acyl-carrier protein] reductase I: DR_1967. Alternatively: Hexanoyl-[acp] + NADP+ <=> trans-Hex-2-enoyl-[acp] + NADPH + H+ (R04956, EC 1.3.1.10). Catalysed by enoyl-[acyl-carrier protein] reductase I: DR_1967.
Step 9: Hexanoyl-[acp] + Malonyl-[acyl-carrier protein] => 3-Oxooctanoyl-[acp]. Hexanoyl-[acp] + Malonyl-[acyl-carrier protein] <=> 3-Oxooctanoyl-[acp] + CO2 + Acyl-carrier protein (R04957, EC 2.3.1.179). Catalysed by 3-oxoacyl-[acyl-carrier-protein] synthase II: DR_1941.
Step 10: 3-Oxooctanoyl-[acp] <=> (3R)-3-Hydroxyoctanoyl-[acyl-carrier protein]. (3R)-3-Hydroxyoctanoyl-[acyl-carrier protein] + NADP+ <=> 3-Oxooctanoyl-[acp] + NADPH + H+ (R04536, EC 1.1.1.100). Catalysed by 3-oxoacyl-[acyl-carrier protein] reductase: DR_1943, DR_0822.
Step 11: (3R)-3-Hydroxyoctanoyl-[acyl-carrier protein] <=> trans-Oct-2-enoyl-[acp]. (3R)-3-Hydroxyoctanoyl-[acyl-carrier protein] <=> trans-Oct-2-enoyl-[acp] + H2O (R04537, EC 4.2.1.59). Catalysed by 3-hydroxyacyl-[acyl-carrier-protein] dehydratase: fabZ.
Step 12: trans-Oct-2-enoyl-[acp] <=> Octanoyl-[acp]. Octanoyl-[acp] + NAD+ <=> trans-Oct-2-enoyl-[acp] + NADH + H+ (R04958, EC 1.3.1.9). Catalysed by enoyl-[acyl-carrier protein] reductase I: DR_1967. Alternatively: Octanoyl-[acp] + NADP+ <=> trans-Oct-2-enoyl-[acp] + NADPH + H+ (R04959, EC 1.3.1.10). Catalysed by enoyl-[acyl-carrier protein] reductase I: DR_1967.
Step 13: Octanoyl-[acp] + Malonyl-[acyl-carrier protein] => 3-Oxodecanoyl-[acp]. Octanoyl-[acp] + Malonyl-[acyl-carrier protein] <=> 3-Oxodecanoyl-[acp] + CO2 + Acyl-carrier protein (R04960, EC 2.3.1.179). Catalysed by 3-oxoacyl-[acyl-carrier-protein] synthase II: DR_1941.
Step 14: 3-Oxodecanoyl-[acp] <=> (3R)-3-Hydroxydecanoyl-[acyl-carrier protein]. (3R)-3-Hydroxydecanoyl-[acyl-carrier protein] + NADP+ <=> 3-Oxodecanoyl-[acp] + NADPH (R04534, EC 1.1.1.100). Catalysed by 3-oxoacyl-[acyl-carrier protein] reductase: DR_1943, DR_0822.
Step 15: (3R)-3-Hydroxydecanoyl-[acyl-carrier protein] <=> trans-Dec-2-enoyl-[acp]. (3R)-3-Hydroxydecanoyl-[acyl-carrier protein] <=> trans-Dec-2-enoyl-[acp] + H2O (R04535, EC 4.2.1.59). Catalysed by 3-hydroxyacyl-[acyl-carrier-protein] dehydratase: fabZ.
Step 16: trans-Dec-2-enoyl-[acp] <=> Decanoyl-[acp]. Decanoyl-[acp] + NAD+ <=> trans-Dec-2-enoyl-[acp] + NADH + H+ (R04961, EC 1.3.1.9). Catalysed by enoyl-[acyl-carrier protein] reductase I: DR_1967. Alternatively: Decanoyl-[acp] + NADP+ <=> trans-Dec-2-enoyl-[acp] + NADPH + H+ (R04962, EC 1.3.1.10). Catalysed by enoyl-[acyl-carrier protein] reductase I: DR_1967.
Step 17: Decanoyl-[acp] + Malonyl-[acyl-carrier protein] => 3-Oxododecanoyl-[acp]. Decanoyl-[acp] + Malonyl-[acyl-carrier protein] <=> 3-Oxododecanoyl-[acp] + CO2 + Acyl-carrier protein (R04963, EC 2.3.1.179). Catalysed by 3-oxoacyl-[acyl-carrier-protein] synthase II: DR_1941.
Step 18: 3-Oxododecanoyl-[acp] <=> (3R)-3-Hydroxydodecanoyl-[acyl-carrier protein]. (3R)-3-Hydroxydodecanoyl-[acyl-carrier protein] + NADP+ <=> 3-Oxododecanoyl-[acp] + NADPH + H+ (R04964, EC 1.1.1.100). Catalysed by 3-oxoacyl-[acyl-carrier protein] reductase: DR_1943, DR_0822.
Step 19: (3R)-3-Hydroxydodecanoyl-[acyl-carrier protein] <=> trans-Dodec-2-enoyl-[acp]. (3R)-3-Hydroxydodecanoyl-[acyl-carrier protein] <=> trans-Dodec-2-enoyl-[acp] + H2O (R04965, EC 4.2.1.59). Catalysed by 3-hydroxyacyl-[acyl-carrier-protein] dehydratase: fabZ.
Step 20: trans-Dodec-2-enoyl-[acp] <=> Dodecanoyl-[acyl-carrier protein]. Dodecanoyl-[acyl-carrier protein] + NAD+ <=> trans-Dodec-2-enoyl-[acp] + NADH + H+ (R04724, EC 1.3.1.9). Catalysed by enoyl-[acyl-carrier protein] reductase I: DR_1967. Alternatively: Dodecanoyl-[acyl-carrier protein] + NADP+ <=> trans-Dodec-2-enoyl-[acp] + NADPH + H+ (R04725, EC 1.3.1.10). Catalysed by enoyl-[acyl-carrier protein] reductase I: DR_1967.
Step 21: Dodecanoyl-[acyl-carrier protein] + Malonyl-[acyl-carrier protein] => 3-Oxotetradecanoyl-[acp]. Dodecanoyl-[acyl-carrier protein] + Malonyl-[acyl-carrier protein] <=> 3-Oxotetradecanoyl-[acp] + CO2 + Acyl-carrier protein (R04726, EC 2.3.1.179). Catalysed by 3-oxoacyl-[acyl-carrier-protein] synthase II: DR_1941.
Step 22: 3-Oxotetradecanoyl-[acp] <=> (3R)-3-Hydroxytetradecanoyl-[acyl-carrier protein]. (3R)-3-Hydroxytetradecanoyl-[acyl-carrier protein] + NADP+ <=> 3-Oxotetradecanoyl-[acp] + NADPH + H+ (R04566, EC 1.1.1.100). Catalysed by 3-oxoacyl-[acyl-carrier protein] reductase: DR_1943, DR_0822.
Step 23: (3R)-3-Hydroxytetradecanoyl-[acyl-carrier protein] <=> trans-Tetradec-2-enoyl-[acp]. (3R)-3-Hydroxytetradecanoyl-[acyl-carrier protein] <=> trans-Tetradec-2-enoyl-[acp] + H2O (R04568, EC 4.2.1.59). Catalysed by 3-hydroxyacyl-[acyl-carrier-protein] dehydratase: fabZ.
Step 24: trans-Tetradec-2-enoyl-[acp] <=> Tetradecanoyl-[acp]. Tetradecanoyl-[acp] + NAD+ <=> trans-Tetradec-2-enoyl-[acp] + NADH + H+ (R04966, EC 1.3.1.9). Catalysed by enoyl-[acyl-carrier protein] reductase I: DR_1967. Alternatively: Tetradecanoyl-[acp] + NADP+ <=> trans-Tetradec-2-enoyl-[acp] + NADPH + H+ (R04967, EC 1.3.1.10). Catalysed by enoyl-[acyl-carrier protein] reductase I: DR_1967.
Step 25: Tetradecanoyl-[acp] + Malonyl-[acyl-carrier protein] => 3-Oxohexadecanoyl-[acp]. Tetradecanoyl-[acp] + Malonyl-[acyl-carrier protein] <=> 3-Oxohexadecanoyl-[acp] + CO2 + Acyl-carrier protein (R04968, EC 2.3.1.179). Catalysed by 3-oxoacyl-[acyl-carrier-protein] synthase II: DR_1941.
Step 26: 3-Oxohexadecanoyl-[acp] <=> (3R)-3-Hydroxypalmitoyl-[acyl-carrier protein]. (3R)-3-Hydroxypalmitoyl-[acyl-carrier protein] + NADP+ <=> 3-Oxohexadecanoyl-[acp] + NADPH + H+ (R04543, EC 1.1.1.100). Catalysed by 3-oxoacyl-[acyl-carrier protein] reductase: DR_1943, DR_0822.
Step 27: (3R)-3-Hydroxypalmitoyl-[acyl-carrier protein] <=> trans-Hexadec-2-enoyl-[acp]. (3R)-3-Hydroxypalmitoyl-[acyl-carrier protein] <=> trans-Hexadec-2-enoyl-[acp] + H2O (R04544, EC 4.2.1.59). Catalysed by 3-hydroxyacyl-[acyl-carrier-protein] dehydratase: fabZ.
Step 28: trans-Hexadec-2-enoyl-[acp] <=> Hexadecanoyl-[acp]. Hexadecanoyl-[acp] + NAD+ <=> trans-Hexadec-2-enoyl-[acp] + NADH + H+ (R04969, EC 1.3.1.9). Catalysed by enoyl-[acyl-carrier protein] reductase I: DR_1967. Alternatively: Hexadecanoyl-[acp] + NADP+ <=> trans-Hexadec-2-enoyl-[acp] + NADPH + H+ (R04970, EC 1.3.1.10). Catalysed by enoyl-[acyl-carrier protein] reductase I: DR_1967.

Reaction sequence 2 (genes listed for only part of it):
Step 1: Acetyl-CoA <=> Malonyl-CoA. ATP + Acetyl-CoA + HCO3- <=> ADP + Orthophosphate + Malonyl-CoA (R00742, EC 6.4.1.2). Catalysed by acetyl-CoA carboxylase, biotin carboxylase subunit: DR_0117; acetyl-CoA carboxylase carboxyl transferase subunit alpha: DR_1214; acetyl-CoA carboxylase carboxyl transferase subunit beta: DR_1215; acetyl-CoA carboxylase biotin carboxyl carrier protein: DR_0118.
Step 2: Malonyl-CoA => Malonyl-[acyl-carrier protein]. Malonyl-CoA + Acyl-carrier protein <=> CoA + Malonyl-[acyl-carrier protein] (R01626, EC 2.3.1.39). Catalysed by [acyl-carrier-protein] S-malonyltransferase: DR_1945.
Step 3: From the substrate of step 1: Acetyl-CoA => Acetyl-[acyl-carrier protein]. Reaction R01624. No gene is listed for this step.
Step 4: Acetyl-[acyl-carrier protein] + Malonyl-[acyl-carrier protein] => Acetoacetyl-[acp]. Reaction R04355 (DR_1941), as in step 1 of reaction sequence 1.
  Alternative to steps 3-4: Acetyl-CoA + Malonyl-[acyl-carrier protein] => Acetoacetyl-[acp]. Acetyl-CoA + Malonyl-[acyl-carrier protein] <=> Acetoacetyl-[acp] + CoA + CO2 (R10707, EC 2.3.1.180). Catalysed by 3-oxoacyl-[acyl-carrier-protein] synthase III: DR_1946, DR_1947.

Further reactions:
  Hexadecanoic acid => Palmitoyl-CoA. ATP + Hexadecanoic acid + CoA <=> AMP + Palmitoyl-CoA + Diphosphate (R01280, EC 6.2.1.3). Catalysed by long-chain-fatty-acid---CoA ligase: DR_1692, DR_A0309.
  Acyl-[acyl-carrier protein] + Malonyl-[acyl-carrier protein] => 3-Oxoacyl-[acyl-carrier protein]. Acyl-[acyl-carrier protein] + Malonyl-[acyl-carrier protein] <=> 3-Oxoacyl-[acyl-carrier protein] + CO2 + Acyl-carrier protein (R02768, EC 2.3.1.179). Catalysed by 3-oxoacyl-[acyl-carrier-protein] synthase II: DR_1941.
  3-Oxoacyl-[acyl-carrier protein] <=> (3R)-3-Hydroxyacyl-[acyl-carrier protein]. (3R)-3-Hydroxyacyl-[acyl-carrier protein] + NADP+ <=> 3-Oxoacyl-[acyl-carrier protein] + NADPH + H+ (R02767, EC 1.1.1.100). Catalysed by 3-oxoacyl-[acyl-carrier protein] reductase: DR_1943, DR_0822.
  (3R)-3-Hydroxyacyl-[acyl-carrier protein] <=> trans-2,3-Dehydroacyl-[acyl-carrier protein]. (3R)-3-Hydroxyacyl-[acyl-carrier protein] <=> trans-2,3-Dehydroacyl-[acyl-carrier protein] + H2O (R10208, EC 4.2.1.59). Catalysed by 3-hydroxyacyl-[acyl-carrier-protein] dehydratase: fabZ.
  trans-2,3-Dehydroacyl-[acyl-carrier protein] <=> Acyl-[acyl-carrier protein]. Acyl-[acyl-carrier protein] + NAD+ <=> trans-2,3-Dehydroacyl-[acyl-carrier protein] + NADH + H+ (R01403, EC 1.3.1.9). Catalysed by enoyl-[acyl-carrier protein] reductase I: DR_1967.
  trans-2,3-Dehydroacyl-[acyl-carrier protein] <=> Acyl-[acyl-carrier protein]. Acyl-[acyl-carrier protein] + NADP+ <=> trans-2,3-Dehydroacyl-[acyl-carrier protein] + NADPH + H+ (R01404, EC 1.3.1.10). Catalysed by enoyl-[acyl-carrier protein] reductase I: DR_1967.
  Hexadecanoyl-[acp] + Malonyl-[acyl-carrier protein] => 3-Oxostearoyl-[acp]. Hexadecanoyl-[acp] + Malonyl-[acyl-carrier protein] <=> 3-Oxostearoyl-[acp] + Acyl-carrier protein + CO2 (R07762, EC 2.3.1.179). Catalysed by 3-oxoacyl-[acyl-carrier-protein] synthase II: DR_1941.
  3-Oxostearoyl-[acp] <=> (3R)-3-Hydroxyoctadecanoyl-[acyl-carrier protein]. 3-Oxostearoyl-[acp] + NADPH + H+ <=> (3R)-3-Hydroxyoctadecanoyl-[acyl-carrier protein] + NADP+ (R07763, EC 1.1.1.100). Catalysed by 3-oxoacyl-[acyl-carrier protein] reductase: DR_1943, DR_0822.
  (3R)-3-Hydroxyoctadecanoyl-[acyl-carrier protein] <=> (2E)-Octadecenoyl-[acp]. (3R)-3-Hydroxyoctadecanoyl-[acyl-carrier protein] <=> (2E)-Octadecenoyl-[acp] + H2O (R07764, EC 2.3.1.-, 4.2.1.-). Catalysed by 3-hydroxyacyl-[acyl-carrier-protein] dehydratase: fabZ.
  (2E)-Octadecenoyl-[acp] <=> Octadecanoyl-[acyl-carrier protein]. (2E)-Octadecenoyl-[acp] + NADH + H+ <=> Octadecanoyl-[acyl-carrier protein] + NAD+ (R07765, EC 1.3.1.9). Catalysed by enoyl-[acyl-carrier protein] reductase I: DR_1967.
  Long-chain fatty acid => Long-chain acyl-CoA. ATP + Long-chain fatty acid + CoA <=> AMP + Diphosphate + Long-chain acyl-CoA (R00390, EC 6.2.1.3). Catalysed by long-chain-fatty-acid---CoA ligase: DR_1692, DR_A0309.

Compounds on the reference map, across all species:
Acetyl-CoA; Malonyl-CoA; Palmitoyl-CoA; Acyl-[acyl-carrier protein]; Acyl-carrier protein; Hexadecanoic acid; Malonate; Long-chain fatty acid; 3-Oxoacyl-[acyl-carrier protein]; trans-2,3-Dehydroacyl-[acyl-carrier protein]; (9Z)-Octadecenoic acid; Oleoyl-[acyl-carrier protein]; Malonyl-[acyl-carrier protein]; (3R)-3-Hydroxyacyl-[acyl-carrier protein]; Octadecanoic acid; Decanoic acid; Dodecanoic acid; Long-chain acyl-CoA; Acetyl-[acyl-carrier protein]; Octadecanoyl-[acyl-carrier protein]; cis-Dec-3-enoyl-[acp]; But-2-enoyl-[acyl-carrier protein]; (3R)-3-Hydroxybutanoyl-[acyl-carrier protein]; (3R)-3-Hydroxydecanoyl-[acyl-carrier protein]; (3R)-3-Hydroxyoctanoyl-[acyl-carrier protein]; (3R)-3-Hydroxypalmitoyl-[acyl-carrier protein]; (3R)-3-Hydroxytetradecanoyl-[acyl-carrier protein]; Dodecanoyl-[acyl-carrier protein]; Acetoacetyl-[acp]; Butyryl-[acp]; 3-Oxohexanoyl-[acp]; (3R)-3-Hydroxyhexanoyl-[acyl-carrier protein]; trans-Hex-2-enoyl-[acp]; Hexanoyl-[acp]; 3-Oxooctanoyl-[acp]; trans-Oct-2-enoyl-[acp]; Octanoyl-[acp]; 3-Oxodecanoyl-[acp]; trans-Dec-2-enoyl-[acp]; Decanoyl-[acp]; 3-Oxododecanoyl-[acp]; (3R)-3-Hydroxydodecanoyl-[acyl-carrier protein]; trans-Dodec-2-enoyl-[acp]; 3-Oxotetradecanoyl-[acp]; trans-Tetradec-2-enoyl-[acp]; Tetradecanoyl-[acp]; 3-Oxohexadecanoyl-[acp]; trans-Hexadec-2-enoyl-[acp]; Hexadecanoyl-[acp]; Octanoic acid; Tetradecanoic acid; (9Z)-Hexadecenoic acid; 3-Oxostearoyl-[acp]; (3R)-3-Hydroxyoctadecanoyl-[acyl-carrier protein]; (2E)-Octadecenoyl-[acp]; Hexadecenoyl-[acyl-carrier protein]; Long-chain acyl-[acyl-carrier protein]; n-7 Unsaturated acyl-[acyl-carrier protein]

This pathway is Fatty acid biosynthesis - Deinococcus radiodurans.
KEGG pathway dra00061
Class: Metabolism > Lipid metabolism

Modules complete in this genome:
  beta-Oxidation, acyl-CoA synthesis (M00086)
  Fatty acid biosynthesis, initiation (M00082)
  Fatty acid biosynthesis, elongation (M00083)

Related pathways:
  Citrate cycle (TCA cycle); Fatty acid degradation; beta-Alanine metabolism; Glycerolipid metabolism; Glycerophospholipid metabolism; Pyruvate metabolism; Lipoic acid metabolism
